L-leucine biosynthesis in Duganella alba

Class: Amino-acid biosynthesis. Proteins placed by automatic annotation (unreviewed entries).

Sub-pathway: L-leucine from 3-methyl-2-oxobutanoate
Step 1 of 4: 2-isopropylmalate synthase (EC 2.3.3.13). Genes: leuA (GJ697_07105, A0A6L5QCX8), leuA (GJ697_25560, A0A6L5QND8)
  3-methyl-2-oxobutanoate + acetyl-CoA + H2O = (2S)-2-isopropylmalate + CoA + H(+) [RHEA:21524]
Step 2 of 4: 3-isopropylmalate dehydratase (EC 4.2.1.33). Genes: leuC (GJ697_10960, A0A6L5QF58), leuD (GJ697_10970, A0A6L5QFN9)
  (2R,3S)-3-isopropylmalate = (2S)-2-isopropylmalate [RHEA:32287]
Step 3 of 4: 3-isopropylmalate dehydrogenase (EC 1.1.1.85). Genes: leuB (GJ697_10975, A0A6L5QFA7)
  (2R,3S)-3-isopropylmalate + NAD(+) = 4-methyl-2-oxopentanoate + CO2 + NADH [RHEA:32271]
